Beta-alanine biosynthesis I

Organism: Lathyrus sativus
Source: Plant Reactome R-LST-1119567; GO: beta-alanine biosynthetic process (GO:0019483)

Inferred computationally, by protein orthology, from the curated rice pathway; names of forms and residue numbers follow that pathway's proteins.

Parent pathway: Amino acid biosynthesis

Steps, following the curated links (steps without a link are placed after those that make their inputs):

Reaction 1: Conversion of spermidine to spermine
Inputs: SPM + H2O2 + 3-aminopropionaldehyde
Outputs: O2 + SPN + H2O
Compartment: cytosol
Enzyme or catalyst: gene-LATHSAT_LOCUS1690 [plasma membrane], spermine oxidase activity (EC 1.5.3.16)
Where:
  SPM = spermidine(3+)
  3-aminopropionaldehyde = 3-aminopropanal
  SPN = spermine(4+)

Reaction 2: Conversion of spermine to spermidine
Inputs: SPN + O2 + H2O
Outputs: SPM + H2O2 + 3-aminopropionaldehyde
Compartment: cytosol
Enzyme or catalyst: gene-LATHSAT_LOCUS18276 [plasma membrane], spermine oxidase activity (EC 1.5.3.16)

Reaction 3: Conversion of spermidine to 1,3-diaminopropane
Inputs: H2O + hydrogen acceptor + SPM
Outputs: hydrogen donor + 4-aminobutanal + 1,3-diaminopropane
Compartment: cytosol
Enzyme or catalyst: gene-LATHSAT_LOCUS18276 [plasma membrane], obsolete spermidine oxidase (propane-1,3-diamine-forming) activity (EC 1.5.3.14)
Where:
  1,3-diaminopropane = trimethylenediamine
Next: step 4

Reaction 4: Conversion of 1,3-diaminopropane to 3-aminopropionaldehyde
Inputs: 1,3-diaminopropane + H2O + O2
Outputs: 3-aminopropionaldehyde + NH3 + H2O2
Compartment: cytosol
Enzyme or catalyst: Amine oxidase, primary methylamine oxidase activity (EC 1.4.3.21)
Where:
  Amine oxidase = any of Homologues of Amine oxidase, gene-LATHSAT_LOCUS15508
  Homologues of Amine oxidase = any of gene-LATHSAT_LOCUS26136, gene-LATHSAT_LOCUS16975, gene-LATHSAT_LOCUS26135, gene-LATHSAT_LOCUS16976, gene-LATHSAT_LOCUS16977
Next: step 5

Reaction 5: Conversion of 3-aminopropionaldehyde to beta-alanine
Inputs: 3-aminopropionaldehyde + NAD(P)+ + H2O
Outputs: b-Ala + NAD(P)H
Compartment: cytosol
Enzyme or catalyst: Aldehyde dehydrogenase, aldehyde dehydrogenase (NAD+) activity (EC 1.2.1.3)
Where:
  NAD(P)+ = any of NAD+, NADP+
  b-Ala = beta-alanine zwitterion
  NAD(P)H = any of NADH, NADPH
  Aldehyde dehydrogenase = any of gene-LATHSAT_LOCUS1783, Homologues of Aldehyde dehydrogenase
  Homologues of Aldehyde dehydrogenase = any of gene-LATHSAT_LOCUS28089, gene-LATHSAT_LOCUS15707, gene-LATHSAT_LOCUS5452
Leads on, in another pathway, to: Beta-alanine methylation (in Beta-alanine betaine biosynthesis); Beta-alanine betaine biosynthesis

Members (12): gene-LATHSAT_LOCUS15508, gene-LATHSAT_LOCUS15707, gene-LATHSAT_LOCUS1690, gene-LATHSAT_LOCUS16975, gene-LATHSAT_LOCUS16976, gene-LATHSAT_LOCUS16977, gene-LATHSAT_LOCUS1783, gene-LATHSAT_LOCUS18276, gene-LATHSAT_LOCUS26135, gene-LATHSAT_LOCUS26136, gene-LATHSAT_LOCUS28089, gene-LATHSAT_LOCUS5452